UDP-N-acetyl-alpha-D-glucosamine biosynthesis in Pikeienuella piscinae

Class: Nucleotide-sugar biosynthesis. Proteins placed by automatic annotation (unreviewed entries).

Sub-pathway: UDP-N-acetyl-alpha-D-glucosamine from N-acetyl-alpha-D-glucosamine 1-phosphate
Step 1 of 1: UDP-N-acetylglucosamine diphosphorylase (EC 2.7.7.23); glucosamine-1-phosphate N-acetyltransferase (EC 2.3.1.157). Genes: glmU (G5B40_06365, A0A7M3T6Z4)
  N-acetyl-alpha-D-glucosamine 1-phosphate + UTP + H(+) = UDP-N-acetyl-alpha-D-glucosamine + diphosphate [RHEA:13509]
  alpha-D-glucosamine 1-phosphate + acetyl-CoA = N-acetyl-alpha-D-glucosamine 1-phosphate + CoA + H(+) [RHEA:13725]
